Organism: Lolium perenne
Source: MapMan bin assignment (PLAZA 5.0)

Genes assigned to this bin (1):
- V3.Lp_chr5_0G16072

MapMan bin: Lipid metabolism > fatty acid biosynthesis > plastidial fatty acid synthase (ptFAS) system > termination of fatty acid chains > oleoyl-ACP thioesterase (FATA)
Identifier: 5.1.4.7.1
Parent bin: Lipid metabolism > fatty acid biosynthesis > plastidial fatty acid synthase (ptFAS) system > termination of fatty acid chains
